Complex: Predicted complex CD48-PRAP1
Organism: Homo sapiens
Complex Portal accession: CPX-24890

Components:
1. CD48 (CD48 antigen, UniProt P09326)
2. PRAP1 (Proline-rich acidic protein 1, UniProt Q96NZ9)

hu.MAP: huMAP3_13840.1
Evidence: machine learning method evidence used in automatic assertion (ECO:0008004)